Path2Models BMID000000140258: Porphyrin and chlorophyll metabolism
Organism: Branchiostoma floridae
18 reactions and 22 genes.
The model assigns no subsystems; reactions are grouped by the KEGG pathway of their KEGG reaction, so a group may be only a fragment of its pathway. Arrows are two-way because the pipeline did not curate directions.

1. succinyl-CoA:glycine C-succinyltransferase (decarboxylating), EC 2.3.1.37
   H(+) + glycine + succinyl-CoA(5-) ⇌ CoA + CO(2) + 5-aminolevulinate  (intracellular)
   Genes: BRAFLDRAFT_208982

2. 5-aminolevulinate hydro-lyase (adding 5-aminolevulinate and cyclizing; porphobilinogen-forming), EC 4.2.1.24
   H(+) + 2 H2O + porphobilinogen(1-) ⇌ 2 5-aminolevulinate  (intracellular)
   Genes: BRAFLDRAFT_86500

3. Uroporphyrinogen-III carboxy-lyase, EC 4.1.1.37
   4 H(+) + uroporphyrinogen III(8-) ⇌ 4 CO(2) + coproporphyrinogen III(4-)  (intracellular)
   Genes: BRAFLDRAFT_224293

4. Uroporphyrinogen I carboxy-lyase, EC 4.1.1.37
   4 H(+) + uroporphyrinogen I ⇌ 4 CO(2) + coproporphyrinogen I  (intracellular)
   Genes: BRAFLDRAFT_224293

5. UDPglucuronate beta-D-glucuronosyltransferase(acceptor-unspecific), EC 2.4.1.17
   bilirubin(2-) + 2 UDP-alpha-D-glucuronate(3-) ⇌ bis(beta-glucosyluronate)bilirubin + 2 UDP  (intracellular)
   Genes: BRAFLDRAFT_124872 or BRAFLDRAFT_220053 or BRAFLDRAFT_63761 or BRAFLDRAFT_63938 or BRAFLDRAFT_79157 or BRAFLDRAFT_83810

6. Bilirubin beta-diglucuronide glucuronosohydrolase, EC 1.-.-.-, 3.2.1.31
   bis(beta-glucosyluronate)bilirubin + 2 H2O + 3 AH2 ⇌ 2 D-glucopyranuronate + 3 an oxidized electron acceptor + D-Urobilinogen  (intracellular)
   Genes: BRAFLDRAFT_59392

7. Cytochrome c apocytochrome-c-lyase, EC 4.4.1.17
   holocytochrome c ⇌ heme b + Apocytochrome c  (intracellular)
   Genes: BRAFLDRAFT_137600

8. protoheme IX farnesyltransferase, EC 2.5.1.-
   H2O + heme b + Farnesyl diphosphate ⇌ diphosphate(3-) + ferroheme o  (intracellular)
   Genes: BRAFLDRAFT_117595

9. R07412
   ferroheme o ⇌ heme a  (intracellular)
   Genes: BRAFLDRAFT_125087

10. L-glutamate:tRNA(Glu) ligase (AMP-forming), EC 6.1.1.17, 6.1.1.24
   ATP + L-glutamate + tRNA(Glu) ⇌ diphosphate(3-) + AMP + L-glutamyl-tRNA(Glu)  (intracellular)
   Genes: BRAFLDRAFT_117885 or BRAFLDRAFT_265112

11. protoheme ferro-lyase (protoporphyrin-forming), EC 4.99.1.1
   2 H(+) + heme b ⇌ Fe(2+) + Protoporphyrin  (intracellular)
   Genes: BRAFLDRAFT_58417

12. Fe(II):oxygen oxidoreductase, EC 1.16.3.1
   4 H(+) + 4 Fe(2+) + dioxygen ⇌ 4 Fe(3+) + 2 H2O  (intracellular)
   Genes: BRAFLDRAFT_105957 or BRAFLDRAFT_114663

13. protoporphyrinogen-IX:oxygen oxidoreductase, EC 1.3.3.4
   3 hydrogen peroxide + Protoporphyrin ⇌ protoporphyrinogen(2-) + 3 dioxygen  (intracellular)
   Genes: BRAFLDRAFT_198826

14. protoporphyrinogen IX:menaquinone oxidoreductase, EC 1.3.5.3
   Protoporphyrin + 3 Menaquinol ⇌ protoporphyrinogen(2-) + 3 Menaquinone  (intracellular)
   Genes: BRAFLDRAFT_198826

15. Hydroxymethylbilane hydro-lyase(cyclizing), EC 4.2.1.75
   H2O + uroporphyrinogen III(8-) ⇌ preuroporphyrinogen(8-)  (intracellular)
   Genes: BRAFLDRAFT_127880

16. porphobilinogen:(4-[2-carboxyethyl]-3-[carboxymethyl]pyrrol-2-yl)methyltransferase (hydrolysing), EC 2.5.1.61, 4.2.1.24, 4.3.1.8
   H2O + 4 porphobilinogen(1-) ⇌ 4 NH4(+) + preuroporphyrinogen(8-)  (intracellular)
   Genes: BRAFLDRAFT_280323

17. ATP:cob(I)yrinic acid-a,c-diamide Cobeta-adenosyltransferase, EC 2.5.1.17
   H(+) + ATP + Cob(I)yrinate a,c diamide ⇌ adenosylcob(III)yrinate a,c-diamide + triphosphate(4-)  (intracellular)
   Genes: BRAFLDRAFT_282758

18. ATP:cobinamide Cobeta-adenosyltransferase, EC 2.5.1.17
   H(+) + cob(I)inamide + ATP ⇌ triphosphate(4-) + adenosylcobinamide  (intracellular)
   Genes: BRAFLDRAFT_282758

Genes: BRAFLDRAFT_208982, BRAFLDRAFT_59392, BRAFLDRAFT_124872, BRAFLDRAFT_220053, BRAFLDRAFT_63761, BRAFLDRAFT_63938, BRAFLDRAFT_79157, BRAFLDRAFT_83810, BRAFLDRAFT_137600, BRAFLDRAFT_117595, BRAFLDRAFT_58417, BRAFLDRAFT_105957, BRAFLDRAFT_114663, BRAFLDRAFT_198826, BRAFLDRAFT_224293, BRAFLDRAFT_127880, BRAFLDRAFT_280323, BRAFLDRAFT_86500, BRAFLDRAFT_117885, BRAFLDRAFT_265112, BRAFLDRAFT_282758, BRAFLDRAFT_125087